One subsystem of EMBL GEMs Desulfovibrio dechloracetivorans BerOc1, a genome-scale metabolic model of Desulfovibrio dechloracetivorans BerOc1: 16 reactions and 17 genes.
The model file names no subsystems; reactions are grouped by the subsystem or pathway that their identifiers have in BiGG, VMH, KEGG or MetaCyc, so a group may be only a fragment of its pathway.

reaction | equation | compartment | EC | gene rule | PMID
Acetolactate synthase | H+ + 2 Pyruvate => (S)-2-Acetolactate + CO2 | cytosol | 2.2.1.6 | (WP_071547226.1 and WP_071547249.1) or (WP_071547249.1 and WP_071547250.1) or (WP_071547250.1 and WP_071547330.1) or (WP_071547330.1 and WP_071547331.1) | -
Ketol-acid reductoisomerase (2,3-dihydroxy-3-methylbutanoate) | (R)-2,3-Dihydroxy-3-methylbutanoate + NADP+ <=> (S)-2-Acetolactate + H+ + NADPH | cytosol | 1.1.1.86 | WP_071546036.1 or WP_071547251.1 | -
Dihydroxy-acid dehydratase (2,3-dihydroxy-3-methylbutanoate) | (R)-2,3-Dihydroxy-3-methylbutanoate => 3-Methyl-2-oxobutanoate + H2O | cytosol | 4.2.1.9 | WP_071544908.1 or WP_071545989.1 | -
2-isopropylmalate synthase | 3-Methyl-2-oxobutanoate + Acetyl-CoA + H2O => 3-Carboxy-3-hydroxy-4-methylpentanoate + CoA + H+ | cytosol | 2.3.3.13 | WP_071543912.1 or WP_071547285.1 | -
2-isopropylmalate hydratase | 2-Isopropylmaleate + H2O <=> 3-Carboxy-3-hydroxy-4-methylpentanoate | cytosol | 4.2.1.33 | WP_071543910.1 and WP_071543911.1 | -
Valine transaminase | 2-Oxoglutarate + L-Valine <=> 3-Methyl-2-oxobutanoate + L-Glutamate | cytosol | 2.6.1.6 | WP_071543767.1 or WP_071543902.1 | -
Isoleucine transaminase | 2-Oxoglutarate + L-Isoleucine <=> (S)-3-Methyl-2-oxopentanoate + L-Glutamate | cytosol | 2.6.1.42 | WP_071543767.1 or WP_071543902.1 | -
Leucine transaminase | 2-Oxoglutarate + L-Leucine <=> 4-Methyl-2-oxopentanoate + L-Glutamate | cytosol | 2.6.1.67 | WP_071543902.1 | -
Leucine transaminase (irreversible) | 4-Methyl-2-oxopentanoate + L-Glutamate => 2-Oxoglutarate + L-Leucine | cytosol | 2.6.1.67 | WP_071543767.1 | -
3-isopropylmalate dehydrogenase | 3-Carboxy-2-hydroxy-4-methylpentanoate + NAD+ => 3-Carboxy-4-methyl-2-oxopentanoate + H+ + NADH | cytosol | 1.1.1.85 | WP_071543909.1 | -
2-Oxo-4-methyl-3-carboxypentanoate decarboxylation | 3-Carboxy-4-methyl-2-oxopentanoate + H+ => 4-Methyl-2-oxopentanoate + CO2 | cytosol | 1.1.1.85 | none (spontaneous) | -
3-isopropylmalate dehydratase | 3-Carboxy-2-hydroxy-4-methylpentanoate <=> 2-Isopropylmaleate + H2O | cytosol | 4.2.1.33 | WP_071543910.1 and WP_071543911.1 | -
L-threonine deaminase | L-Threonine => 2-Oxobutanoate + Ammonium | cytosol | 4.3.1.19 | WP_071546958.1 | -
2-aceto-2-hydroxybutanoate synthase | 2-Oxobutanoate + H+ + Pyruvate => (S)-2-Aceto-2-hydroxybutanoate + CO2 | cytosol | 2.2.1.6 | (WP_071547226.1 and WP_071547249.1) or (WP_071547249.1 and WP_071547250.1) or (WP_071547250.1 and WP_071547330.1) or (WP_071547330.1 and WP_071547331.1) | -
Ketol-acid reductoisomerase (2-Acetolactate) | (S)-2-Aceto-2-hydroxybutanoate + H+ + NADPH <=> (R)-2,3-Dihydroxy-3-methylpentanoate + NADP+ | cytosol | 1.1.1.86 | WP_071546036.1 or WP_071547251.1 | -
Dihydroxy-acid dehydratase (2,3-dihydroxy-3-methylpentanoate) | (R)-2,3-Dihydroxy-3-methylpentanoate => (S)-3-Methyl-2-oxopentanoate + H2O | cytosol | 4.2.1.9 | WP_071544908.1 or WP_071545989.1 | -

Genes: WP_071547226.1, WP_071547249.1, WP_071547250.1, WP_071547330.1, WP_071547331.1, WP_071544908.1, WP_071545989.1, WP_071543767.1, WP_071543902.1, WP_071543909.1, WP_071543910.1, WP_071543911.1, WP_071543912.1, WP_071547285.1, WP_071546036.1, WP_071547251.1, WP_071546958.1

Subsystem: Valine, leucine, and isoleucine metabolism